Carbohydrate-active enzymes of one genome, by CAZy family (locus or protein name [GenBank protein]).
Glycoside Hydrolases (GH) in 12 proteins; GlycosylTransferases (GT) in 21 proteins; Carbohydrate Esterases (CE) in 2 proteins; Carbohydrate-Binding Modules (CBM) in 6 proteins

GH1
  CEP67_04960 (LacG) [ASE36647.1]
GH13
  CEP67_09075 (TreC) [ASE37433.1]
GH25
  CEP67_08765 [ASE37374.1]
GH32
  CEP67_04185 [ASE36512.1]
  CEP67_04170 [ASE36509.1]
GH73
  CEP67_00075 [ASE35754.1]
  CEP67_03295 [ASE36373.1]
  CEP67_05425 [ASE36739.1]
GH170
  CEP67_05470 [ASE36748.1]
GHnc
  CEP67_06120 [ASE36874.1]
  CEP67_04495 [ASE36566.1]
GT1
  CEP67_07405 [ASE37118.1]
GT2
  CEP67_08100 [ASE37248.1]
  CEP67_08280 (PgaC) [ASE37994.1]
  CEP67_08460 [ASE37317.1]
  CEP67_06455 [ASE36939.1]
  CEP67_10475 [ASE37686.1]
  CEP67_10190 [ASE37630.1]
  CEP67_07300 [ASE37988.1]
  CEP67_06490 [ASE36945.1]
GT4
  CEP67_01840 (BshA) [ASE36094.1]
  CEP67_05745 [ASE36800.1]
  CEP67_06465 [ASE36941.1]
  CEP67_06460 [ASE36940.1]
GT26
  CEP67_10155 [ASE37623.1]
GT28
  CEP67_11880 [ASE37948.1]
  CEP67_01675 [ASE36063.1]
GT51
  CEP67_01805 [ASE36087.1]
  CEP67_03805 [ASE36437.1]
  CEP67_03100 [ASE36334.1]
GT119
  CEP67_00405 [ASE35817.1]
  CEP67_04405 [ASE36551.1]
CE4
  CEP67_08290 (IcaB) [ASE37284.1]
CE9
  CEP67_10460 (NagA) [ASE37683.1]
CBM50
  CEP67_01940 [ASE36112.1]
CBM50+CBM50
  CEP67_04490 [ASE36565.1]
  CEP67_10280 [ASE37648.1]
  CEP67_10735 [ASE37733.1]
CBM50+CBM50+CBM50
  CEP67_09005 [ASE37421.1]
CBM50+CBM50+GH19
  CEP67_04475 [ASE36563.1]

This is Staphylococcus pettenkoferi FDAARGOS_288.